Komagataella_pastoris (Yeast-Species-GEMs, models): Pentose and glucuronate interconversions
Organism: Komagataella pastoris
14 reactions and 11 genes.

1. alcohol dehydrogenase (glycerol, NADP), EC 1.1.1.-, 1.1.1.21
   D-glyceraldehyde + H+ + NADPH => glycerol + NADP(+)  (cytoplasm)
   Genes: PAS_chr1-1_0360 or PAS_chr3_0744
   KEGG R01041; MetaNetX MNXR95711

2. aldehyde dehydrogenase (2-methylbutanol, NADP), EC 1.1.1.-, 1.1.1.2
   2-methylbutanal + H+ + NADPH => 2-methylbutanol + NADP(+)  (cytoplasm)
   Genes: PAS_chr4_0576 or PAS_chr1-1_0357 or PAS_chr1-1_0360 or PAS_c157_0001
   MetaNetX MNXR95717

3. aldehyde dehydrogenase (2-phenylethanol, NADP), EC 1.1.1.2
   H+ + NADPH + phenylacetaldehyde => 2-phenylethanol + NADP(+)  (cytoplasm)
   Genes: PAS_chr4_0576 or PAS_chr1-1_0357 or PAS_c157_0001
   MetaNetX MNXR95723

4. aldehyde dehydrogenase (isoamyl alcohol, NADP), EC 1.1.1.2
   3-methylbutanal + H+ + NADPH => isoamylol + NADP(+)  (cytoplasm)
   Genes: PAS_chr4_0576 or PAS_chr1-1_0357 or PAS_c157_0001
   KEGG R05686; MetaNetX MNXR95721

5. aldehyde dehydrogenase (isobutyl alcohol, NADP), EC 1.1.1.2
   H+ + isobutyraldehyde + NADPH => isobutanol + NADP(+)  (cytoplasm)
   Genes: PAS_chr4_0576 or PAS_chr1-1_0357 or PAS_c157_0001
   MetaNetX MNXR95719

6. arabinose reductase, EC 1.1.1.-, 1.1.1.21
   H+ + L-arabinose + NADPH => L-arabinitol + NADP(+)  (cytoplasm)
   Genes: PAS_chr3_0744
   KEGG R01759; MetaNetX MNXR107158

7. D-sorbitol dehydrogenase (D-fructose producing), EC 1.1.1.14
   D-glucitol + NAD => D-fructose + H+ + NADH  (cytoplasm)
   Genes: PAS_chr1-1_0490
   KEGG R00875; MetaNetX MNXR104283

8. L-lactaldehyde:NADP+ 1-oxidoreductase, EC 1.1.1.-, 1.1.1.21, 1.1.1.265, 1.1.1.283
   H+ + methylglyoxal + NADPH => (S)-lactaldehyde + NADP(+)  (cytoplasm)
   Genes: PAS_chr3_0449 or PAS_chr4_0336 or PAS_chr3_0744
   KEGG R02260; MetaNetX MNXR101010

9. L-sorbitol dehydrogenase (L-sorbose-producing), EC 1.1.1.14
   L-glucitol + NAD => H+ + L-sorbose + NADH  (cytoplasm)
   Genes: PAS_chr1-1_0490
   MetaNetX MNXR104284

10. ribulose 5-phosphate 3-epimerase, EC 5.1.3.1
   D-ribulose 5-phosphate <=> D-xylulose 5-phosphate  (cytoplasm)
   Genes: PAS_chr3_0442
   KEGG R01529; MetaNetX MNXR104083

11. UTP-glucose-1-phosphate uridylyltransferase, EC 2.7.7.9
   D-glucose 1-phosphate + H+ + UTP <=> diphosphate + UDP-D-glucose  (cytoplasm)
   Genes: PAS_chr1-3_0122
   KEGG R00289; MetaNetX MNXR100022

12. xylose reductase, EC 1.1.1.-, 1.1.1.21
   D-xylose + H+ + NADPH => NADP(+) + xylitol  (cytoplasm)
   Genes: PAS_chr3_0744
   KEGG R01431; MetaNetX MNXR105261

13. xylitol dehydrogenase (D-xyulose-forming), EC 1.1.1.9
   NAD + xylitol => D-xylulose + H+ + NADH  (cytoplasm)
   Genes: PAS_chr1-1_0490
   KEGG R01896; MetaNetX MNXR105262

14. xylulokinase, EC 2.7.1.17
   ATP + D-xylulose => ADP + D-xylulose 5-phosphate + H+  (cytoplasm)
   Genes: PAS_chr1-1_0280
   KEGG R01639; MetaNetX MNXR105255